One subsystem of Path2Models BMID000000140797, a genome-scale metabolic model of Brucella canis (strain ATCC 23365 / NCTC 10854): 1 reaction and 1 gene.
The model assigns no subsystems; reactions are grouped by the KEGG pathway of their KEGG reaction, so a group may be only a fragment of its pathway. Arrows are two-way because the pipeline did not curate directions.

1. Coniferyl aldehyde:NADP oxidoreductase, EC 1.2.1.68
   H2O + NADP(+) + coniferyl aldehyde ⇌ 2 H(+) + ferulate + NADPH  (intracellular)
   Genes: MetaCyc_GJ7I_3273_MONOMER
   KEGG R05701

Subsystem: Phenylpropanoid biosynthesis